Serotonin biosynthesis in Drosophila willistoni

Class: Aromatic compound metabolism. Proteins placed by automatic annotation (unreviewed entries).

Sub-pathway: serotonin from L-tryptophan
Step 1 of 2: tryptophan 5-monooxygenase (EC 1.14.16.4). Genes: Dwil\GK16857 (Dwil_GK16857, B4MM34)
  (6R)-L-erythro-5,6,7,8-tetrahydrobiopterin + L-tryptophan + O2 = 5-hydroxy-L-tryptophan + (4aS,6R)-4a-hydroxy-L-erythro-5,6,7,8-tetrahydrobiopterin [RHEA:16709]
